Organism: Peptoanaerobacter stomatis. Proteins placed by automatic annotation (unreviewed entries).

Member: UDP-N-acetylglucosamine diphosphorylase (EC 2.7.7.23); glucosamine-1-phosphate N-acetyltransferase (EC 2.3.1.157). Genes: glmU (HMPREF1143_0901, J6HH11)
  N-acetyl-alpha-D-glucosamine 1-phosphate + UTP + H(+) = UDP-N-acetyl-alpha-D-glucosamine + diphosphate [RHEA:13509]
  alpha-D-glucosamine 1-phosphate + acetyl-CoA = N-acetyl-alpha-D-glucosamine 1-phosphate + CoA + H(+) [RHEA:13725]

Pathway: LPS lipid A biosynthesis (bacterial outer membrane biogenesis) in Peptoanaerobacter stomatis.
